EMBL GEMs Hymenobacter swuensis DY53: PHAs Metabolism
Organism: Hymenobacter swuensis DY53
6 reactions and 1 gene.
The model file names no subsystems; reactions are grouped by the subsystem or pathway that their identifiers have in BiGG, VMH, KEGG or MetaCyc, so a group may be only a fragment of its pathway.

1. 3 Hydroxyacyl ACPCoA Transacylase
   (R)-3-Hydroxydodecanoyl-[acyl-carrier protein] + CoA ⇌ Acyl carrier protein + (R)-3-Hydroxydodecanoyl-CoA  (cytosol)

2. 3 Hydroxyacyl ACPCoA Transacylase
   (R)-3-Hydroxytetradecanoyl-[acyl-carrier protein] + CoA ⇌ Acyl carrier protein + (R)-3-hydroxytetradecanoyl-coa  (cytosol)

3. 3 Hydroxyacyl ACPCoA Transacylase
   (R)-3-Hydroxyoctanoyl-[acyl-carrier protein] + CoA ⇌ Acyl carrier protein + (R)-Hydroxyoctanoyl-CoA  (cytosol)

4. 3R  3 Hydroxyacyl CoANADP oxidoreductase, EC 1.1.1.36
   3-Oxooctanoyl-CoA + H+ + NADPH ⇌ NADP+ + (R)-Hydroxyoctanoyl-CoA  (cytosol)
   Genes: WP_044001523.1

5. 3R  3 Hydroxyacyl CoANADP oxidoreductase, EC 1.1.1.36
   3-Oxotetradecanoyl-CoA + H+ + NADPH ⇌ NADP+ + (R)-3-hydroxytetradecanoyl-coa  (cytosol)
   Genes: WP_044001523.1

6. R  Hydroxyacyl CoANADP oxidoreductase
   3-Oxododecanoyl-CoA + H+ + NADPH ⇌ NADP+ + (R)-3-Hydroxydodecanoyl-CoA  (cytosol)
   Genes: WP_044001523.1